Pathway: Valine, leucine and isoleucine degradation - Prescottella soli
KEGG pathway psow00280
Organism: Prescottella soli (Prokaryotes > Bacteria > Actinomycetota > Prescottella)
The steps and any description are KEGG's general ones. This genome's genes are matched to them by orthology.
Only part of this genome's gene assignments is listed here.
Class: Metabolism > Amino acid metabolism

## Propanoyl-CoA metabolism, propanoyl-CoA => succinyl-CoA (module M00741, partly present)
(1) Propanoyl-CoA => (S)-Methylmalonyl-CoA. ATP + Propanoyl-CoA + HCO3- <=> ADP + Orthophosphate + (S)-Methylmalonyl-CoA (R01859, EC 6.4.1.3). Catalysed by acetyl-CoA/propionyl-CoA/long-chain acyl-CoA carboxylase, biotin carboxylase, biotin carboxyl carrier protein: ABI214_22110.
(2) (S)-Methylmalonyl-CoA <=> (R)-Methylmalonyl-CoA. (R)-Methylmalonyl-CoA <=> (S)-Methylmalonyl-CoA (R02765, EC 5.1.99.1). Catalysed by methylmalonyl-CoA/ethylmalonyl-CoA epimerase: mce (ABI214_05115).
(3) (R)-Methylmalonyl-CoA <=> Succinyl-CoA (R00833, EC 5.4.99.2). Catalysed by methylmalonyl-CoA mutase: scpA (ABI214_02475), mutA (ABI214_02480).

## Further reactions
* L-Leucine <=> 4-Methyl-2-oxopentanoate. L-Leucine + 2-Oxoglutarate <=> 4-Methyl-2-oxopentanoate + L-Glutamate (R01090, EC 2.6.1.42). Catalysed by branched-chain amino acid aminotransferase: ABI214_24410.
* Enzyme N6-(dihydrolipoyl)lysine => Enzyme N6-(lipoyl)lysine. Enzyme N6-(dihydrolipoyl)lysine + NAD+ <=> Enzyme N6-(lipoyl)lysine + NADH + H+ (R07618, EC 1.8.1.4). Catalysed by dihydrolipoyl dehydrogenase: lpdA (ABI214_18720).
* 2-Methylbut-2-enoyl-CoA => (2S,3S)-3-Hydroxy-2-methylbutanoyl-CoA. (2S,3S)-3-Hydroxy-2-methylbutanoyl-CoA <=> 2-Methylbut-2-enoyl-CoA + H2O (R04204, EC 4.2.1.17). Catalysed by enoyl-CoA hydratase: ABI214_06020; 3-hydroxyacyl-CoA dehydrogenase / enoyl-CoA hydratase / 3-hydroxybutyryl-CoA epimerase: ABI214_11985.
* (2S,3S)-3-Hydroxy-2-methylbutanoyl-CoA <=> 2-Methylacetoacetyl-CoA. (2S,3S)-3-Hydroxy-2-methylbutanoyl-CoA + NAD+ <=> 2-Methylacetoacetyl-CoA + NADH + H+ (R04203, EC 1.1.1.35). Catalysed by 3-hydroxyacyl-CoA dehydrogenase / enoyl-CoA hydratase / 3-hydroxybutyryl-CoA epimerase: ABI214_11985.
* 2-Methylacetoacetyl-CoA => Propanoyl-CoA + Acetyl-CoA. Propanoyl-CoA + Acetyl-CoA <=> CoA + 2-Methylacetoacetyl-CoA (R00927, EC 2.3.1.16). Catalysed by acetyl-CoA acyltransferase: ABI214_16680.
* Acetyl-CoA <=> Acetoacetyl-CoA. 2 Acetyl-CoA <=> CoA + Acetoacetyl-CoA (R00238, EC 2.3.1.16, 2.3.1.9). Catalysed by acetyl-CoA C-acetyltransferase: ABI214_03145, ABI214_05110, ABI214_08760, ABI214_10385, ABI214_16085; acetyl-CoA acyltransferase: ABI214_16680.
* 2-Methylprop-2-enoyl-CoA => (S)-3-Hydroxyisobutyryl-CoA. 2-Methylprop-2-enoyl-CoA + H2O <=> (S)-3-Hydroxyisobutyryl-CoA (R04224, EC 4.2.1.17). Catalysed by enoyl-CoA hydratase: ABI214_06020; 3-hydroxyacyl-CoA dehydrogenase / enoyl-CoA hydratase / 3-hydroxybutyryl-CoA epimerase: ABI214_11985.
* (S)-3-Hydroxyisobutyrate <=> (S)-Methylmalonate semialdehyde. (S)-3-Hydroxyisobutyrate + NAD+ <=> (S)-Methylmalonate semialdehyde + NADH + H+ (R05066, EC 1.1.1.31). Catalysed by 3-hydroxyisobutyrate dehydrogenase: mmsB (ABI214_05400).
* (S)-Methylmalonate semialdehyde => Methylmalonate. (S)-Methylmalonate semialdehyde + NAD+ + H2O <=> Methylmalonate + NADH + H+ (R03869, EC 1.2.1.3). Catalysed by aldehyde dehydrogenase (NAD+): ABI214_17345.
* 3-Methylcrotonyl-CoA <=> 3-Hydroxyisovaleryl-CoA. 3-Hydroxyisovaleryl-CoA <=> 3-Methylcrotonyl-CoA + H2O (R04137, EC 4.2.1.17). Catalysed by enoyl-CoA hydratase: ABI214_06020; 3-hydroxyacyl-CoA dehydrogenase / enoyl-CoA hydratase / 3-hydroxybutyryl-CoA epimerase: ABI214_11985.
* L-Valine <=> 3-Methyl-2-oxobutanoic acid. L-Valine + 2-Oxoglutarate <=> 3-Methyl-2-oxobutanoic acid + L-Glutamate (R01214, EC 2.6.1.42). Catalysed by branched-chain amino acid aminotransferase: ABI214_24410.
* L-Isoleucine <=> (S)-3-Methyl-2-oxopentanoic acid. L-Isoleucine + 2-Oxoglutarate <=> (S)-3-Methyl-2-oxopentanoic acid + L-Glutamate (R02199, EC 2.6.1.42). Catalysed by branched-chain amino acid aminotransferase: ABI214_24410.
* L-3-Aminoisobutanoate <=> (S)-Methylmalonate semialdehyde. L-3-Aminoisobutanoate + 2-Oxoglutarate <=> (S)-Methylmalonate semialdehyde + L-Glutamate (R04188, EC 2.6.1.22). Catalysed by 4-aminobutyrate aminotransferase / (S)-3-amino-2-methylpropionate transaminase / 5-aminovalerate transaminase: gabT (ABI214_04440), gabT (ABI214_05070), gabT (ABI214_10650).
